# Protein modification > protein folding > protein folding catalyst (FKBP)

Organism: Micromonas commoda
Source: MapMan bin assignment (PLAZA 5.0)

Genes assigned to this bin (24):
- MCO01G461
- MCO01G739
- MCO02G248
- MCO03G193
- MCO04G153
- MCO04G227
- MCO04G385
- MCO05G151
- MCO07G188
- MCO07G350
- MCO11G048
- MCO11G079
- MCO11G559
- MCO11G633
- MCO11G696
- MCO12G401
- MCO14G415
- MCO14G450
- MCO15G095
- MCO15G268
- MCO15G274
- MCO15G379
- MCO16G300
- MCO16G604

Identifier: 18.13.2
Parent bin: Protein modification > protein folding
